Organism: Phyllobacterium zundukense. Proteins placed by automatic annotation (unreviewed entries).

Sub-pathway: pyridoxine 5'-phosphate from D-erythrose 4-phosphate
Step 4 of 5: 4-hydroxythreonine-4-phosphate dehydrogenase (EC 1.1.1.262). Genes: pdxA (B5P45_00770, A0A2N9W3Q4)
  4-(phosphooxy)-L-threonine + NAD(+) = 3-amino-2-oxopropyl phosphate + CO2 + NADH [RHEA:32275]
Step 5 of 5: pyridoxine 5'-phosphate synthase (EC 2.6.99.2). Genes: pdxJ (B5P45_05270, A0A2N9W2H5)
  3-amino-2-oxopropyl phosphate + 1-deoxy-D-xylulose 5-phosphate = pyridoxine 5'-phosphate + phosphate + 2 H2O + H(+) [RHEA:15265]

Pathway: pyridoxine 5'-phosphate biosynthesis (cofactor biosynthesis) in Phyllobacterium zundukense.
